ARR3: predicted functional interactions
Reactome functional interaction network. Organism: Homo sapiens.

ARR3 has a predicted functional interaction (classifier score) with ARRB1 (0.97).